Pathway: Glycine, serine and threonine metabolism - Parachlamydia acanthamoebae
KEGG pathway puv00260
Organism: Parachlamydia acanthamoebae (Prokaryotes > Bacteria > Chlamydiota > Parachlamydia)
Derived from the reference map by orthology, which does not show that the pathway is active here.
Class: Metabolism > Amino acid metabolism

Glycine cleavage system (module M00621, complete in this genome)
(1) Glycine + Lipoylprotein <=> [Protein]-S8-aminomethyldihydrolipoyllysine + CO2 (R03425, EC 1.4.4.2). Catalysed by glycine cleavage system P protein (glycine dehydrogenase) subunit 1: gcvPA (PUV_02410); glycine cleavage system P protein (glycine dehydrogenase) subunit 2: gcvPB (PUV_02420).
(2) [Protein]-S8-aminomethyldihydrolipoyllysine + Tetrahydrofolate <=> Dihydrolipoylprotein + 5,10-Methylenetetrahydrofolate + Ammonia (R04125, EC 2.1.2.10). Catalysed by glycine cleavage system T protein (aminomethyltransferase): gcvT (PUV_02390).
(3) Dihydrolipoylprotein => Lipoylprotein. Dihydrolipoylprotein + NAD+ <=> Lipoylprotein + NADH + H+ (R03815, EC 1.8.1.4). Catalysed by dihydrolipoyl dehydrogenase: lpdA (PUV_26040), DLD (PUV_12320).
(4) From the substrate of step 2: Glycine + Tetrahydrofolate => Ammonia + 5,10-Methylenetetrahydrofolate. Glycine + Tetrahydrofolate + NAD+ <=> 5,10-Methylenetetrahydrofolate + Ammonia + CO2 + NADH + H+ (R01221, EC 1.4.1.27). Catalysed by glycine cleavage system P protein (glycine dehydrogenase) subunit 1: gcvPA; glycine cleavage system P protein (glycine dehydrogenase) subunit 2: gcvPB; dihydrolipoyl dehydrogenase: lpdA, DLD; glycine cleavage system T protein (aminomethyltransferase): gcvT; glycine cleavage system H protein: gcvH (PUV_02400).

Further reactions
L-Aspartate => 4-Phospho-L-aspartate. ATP + L-Aspartate <=> ADP + 4-Phospho-L-aspartate (R00480, EC 2.7.2.4). Catalysed by aspartate kinase: ask (PUV_19520).
4-Phospho-L-aspartate => L-Aspartate 4-semialdehyde. L-Aspartate 4-semialdehyde + Orthophosphate + NADP+ <=> 4-Phospho-L-aspartate + NADPH + H+ (R02291, EC 1.2.1.11). Catalysed by aspartate-semialdehyde dehydrogenase: asd (PUV_02310).
Glycine <=> L-Serine. 5,10-Methylenetetrahydrofolate + Glycine + H2O <=> Tetrahydrofolate + L-Serine (R00945, EC 2.1.2.1). Catalysed by glycine hydroxymethyltransferase: glyA (PUV_05830).
L-Serine + L-Homocysteine => L-Cystathionine. L-Serine + L-Homocysteine <=> L-Cystathionine + H2O (R01290, EC 4.2.1.22). Catalysed by cystathionine beta-synthase: cbs (PUV_18680).
Glycine <=> L-2-Amino-3-oxobutanoic acid. Acetyl-CoA + Glycine <=> CoA + L-2-Amino-3-oxobutanoic acid (R00371, EC 2.3.1.29). Catalysed by glycine C-acetyltransferase: kbl (PUV_11820).
Aminoacetone => Methylglyoxal. Aminoacetone + H2O + Oxygen <=> Methylglyoxal + Ammonia + Hydrogen peroxide (R02529, EC 1.4.3.4). Catalysed by monoamine oxidase: PUV_02260, PUV_17710, maoA (PUV_21080).
L-Threonine => L-2-Amino-3-oxobutanoic acid. L-Threonine + NAD+ <=> L-2-Amino-3-oxobutanoic acid + NADH + H+ (R01465, EC 1.1.1.103). Catalysed by threonine 3-dehydrogenase: tdh (PUV_11810).
L-Serine => L-Cysteine. L-Serine + Hydrogen sulfide <=> L-Cysteine + H2O (R00891, EC 4.2.1.22). Catalysed by cystathionine beta-synthase: cbs.
L-Serine => Phosphatidylserine. CDP-diacylglycerol + L-Serine <=> CMP + Phosphatidylserine (R01800, EC 2.7.8.8). Catalysed by CDP-diacylglycerol---serine O-phosphatidyltransferase: PUV_17140.
D-Glycerate => 2-Phospho-D-glycerate. D-Glycerate + ATP <=> 2-Phospho-D-glycerate + ADP (R08572, EC 2.7.1.165). Catalysed by glycerate 2-kinase: glxK (PUV_11450).
2-Phospho-D-glycerate <=> 3-Phospho-D-glycerate (R01518, EC 5.4.2.11). Catalysed by 2,3-bisphosphoglycerate-dependent phosphoglycerate mutase: gpmA (PUV_06950).

Modules complete in this genome
Glycine cleavage system (M00621)
